L-histidine biosynthesis in Conexivisphaera calida

Class: Amino-acid biosynthesis. Proteins placed by automatic annotation (unreviewed entries).

Sub-pathway: L-histidine from 5-phospho-alpha-D-ribose 1-diphosphate
Step 1 of 9: ATP phosphoribosyltransferase (EC 2.4.2.17). Genes: hisG (NAS2_1213, A0A4P2VHA0)
  1-(5-phospho-beta-D-ribosyl)-ATP + diphosphate = 5-phospho-alpha-D-ribose 1-diphosphate + ATP [RHEA:18473]
Step 2 of 9: phosphoribosyl-ATP diphosphatase (EC 3.6.1.31). Genes: hisE (NAS2_1216, A0A4P2VNX8)
  1-(5-phospho-beta-D-ribosyl)-ATP + H2O = 1-(5-phospho-beta-D-ribosyl)-5'-AMP + diphosphate + H(+) [RHEA:22828]
Step 3 of 9: phosphoribosyl-AMP cyclohydrolase (EC 3.5.4.19). Genes: NAS2_1218 (A0A4P2VF22)
  1-(5-phospho-beta-D-ribosyl)-5'-AMP + H2O = 1-(5-phospho-beta-D-ribosyl)-5-[(5-phospho-beta-D-ribosylamino)methylideneamino]imidazole-4-carboxamide [RHEA:20049]
Step 4 of 9: 1-(5-phosphoribosyl)-5-[(5-phosphoribosylamino)methylideneamino]imidazole-4-carboxamide isomerase (EC 5.3.1.16). Genes: hisA (NAS2_1214, A0A4P2VGN3)
  1-(5-phospho-beta-D-ribosyl)-5-[(5-phospho-beta-D-ribosylamino)methylideneamino]imidazole-4-carboxamide = 5-[(5-phospho-1-deoxy-D-ribulos-1-ylimino)methylamino]-1-(5-phospho-beta-D-ribosyl)imidazole-4-carboxamide [RHEA:15469]
Step 5 of 9: imidazole glycerol-phosphate synthase (EC 4.3.2.10). Genes: hisF (NAS2_1215, A0A4P2VDG2)
  5-[(5-phospho-1-deoxy-D-ribulos-1-ylimino)methylamino]-1-(5-phospho-beta-D-ribosyl)imidazole-4-carboxamide + L-glutamine = D-erythro-1-(imidazol-4-yl)glycerol 3-phosphate + 5-amino-1-(5-phospho-beta-D-ribosyl)imidazole-4-carboxamide + L-glutamate + H(+) [RHEA:24793]
Step 5 of 9: imidazole glycerol-phosphate synthase (EC 4.3.2.10); glutaminase (EC 3.5.1.2). Genes: hisH (NAS2_1217, A0A4P2VDA1)
  5-[(5-phospho-1-deoxy-D-ribulos-1-ylimino)methylamino]-1-(5-phospho-beta-D-ribosyl)imidazole-4-carboxamide + L-glutamine = D-erythro-1-(imidazol-4-yl)glycerol 3-phosphate + 5-amino-1-(5-phospho-beta-D-ribosyl)imidazole-4-carboxamide + L-glutamate + H(+) [RHEA:24793]
  L-glutamine + H2O = L-glutamate + NH4(+) [RHEA:15889]
Step 9 of 9: histidinol dehydrogenase (EC 1.1.1.23). Genes: NAS2_1123 (A0A4P2VGY4)
  L-histidinol + 2 NAD(+) + H2O = L-histidine + 2 NADH + 3 H(+) [RHEA:20641]
